Methylglyoxal degradation in Pelagibacterium luteolum

Class: Secondary metabolite metabolism. Proteins placed by automatic annotation (unreviewed entries).

Sub-pathway: (R)-lactate from methylglyoxal
Step 2 of 2: hydroxyacylglutathione hydrolase (EC 3.1.2.6). Genes: gloB (SAMN04487974_10164, A0A1G7RSH5)
  an S-(2-hydroxyacyl)glutathione + H2O = a 2-hydroxy carboxylate + glutathione + H(+) [RHEA:21864]
